Alanine, aspartate and glutamate metabolism in unclassified Lachnospiraceae (metagenomic species pangenome msp_1123)
Subsystem of Gut microbiome atlas model msp_1123, a genome-scale metabolic model of unclassified Lachnospiraceae (metagenomic species pangenome msp_1123). It holds 16 reactions.
The model file names no subsystems; reactions are grouped by the subsystem or pathway that their identifiers have in BiGG, VMH, KEGG or MetaCyc, so a group may be only a fragment of its pathway.

1. L-Glutamate:NADP+ oxidoreductase (deaminating) (rxn00184), EC 1.4.1.3, 1.4.1.4
   NADPH + NH3 + 2-Oxoglutarate + H+ => H2O + NADP + L-Glutamate  (cytosol)

2. L-Glutamate:ammonia ligase (ADP-forming) (rxn00187), EC 6.3.1.2
   ATP + NH3 + L-Glutamate => ADP + Phosphate + L-Glutamine + H+  (cytosol)

3. L-Glutamate:NADP+ oxidoreductase (transaminating) (rxn00085), EC 1.4.1.13
   NADPH + 2-Oxoglutarate + L-Glutamine + H+ => NADP + 2 L-Glutamate  (cytosol)

4. L-Alanine:2-oxoglutarate aminotransferase (rxn00191), EC 2.6.1.2
   2-Oxoglutarate + L-Alanine <=> Pyruvate + L-Glutamate  (cytosol)

5. L-Glutamate 1-carboxy-lyase (rxn00194), EC 4.1.1.15, 4.1.1.19
   L-Glutamate + H+ => CO2 + GABA  (cytosol)

6. 4-Aminobutanoate:2-oxoglutarate aminotransferase (rxn01204), EC 2.6.1.19
   2-Oxoglutarate + GABA <=> L-Glutamate + 4-Oxobutanoate  (cytosol)

7. L-Aspartate:2-oxoglutarate aminotransferase (rxn00260), EC 2.6.1.1
   2-Oxoglutarate + L-Aspartate <=> L-Glutamate + Oxaloacetate  (cytosol)

8. L-Glutamine amidohydrolase (rxn00189), EC 3.5.1.2, 3.5.1.38, 6.3.5.5
   H2O + L-Glutamine => NH3 + L-Glutamate  (cytosol)

9. L-aspartate:L-glutamine amido-ligase (AMP-forming) (rxn00416), EC 6.3.5.4
   H2O + ATP + L-Aspartate + L-Glutamine => PPi + AMP + L-Glutamate + L-Asparagine  (cytosol)

10. L-Asparagine amidohydrolase (rxn00342), EC 3.5.1.1, 3.5.1.38
   H2O + L-Asparagine => NH3 + L-Aspartate  (cytosol)

11. L-Aspartic acid:oxygen oxidoreductase (deaminating) (rxn00262), EC 1.4.3.2, 1.4.3.16
   H2O + O2 + L-Aspartate => NH3 + H2O2 + Oxaloacetate  (cytosol)

12. L-Aspartate:ammonia ligase (AMP-forming) (rxn00340), EC 6.3.1.1
   ATP + NH3 + L-Aspartate => PPi + AMP + L-Asparagine  (cytosol)

13. L-Aspartate racemase (rxn00348), EC 5.1.1.13
   L-Aspartate <=> D-Aspartate  (cytosol)

14. L-Citrulline:L-aspartate ligase (AMP-forming) (rxn01434), EC 6.3.4.5
   ATP + L-Aspartate + Citrulline <=> PPi + AMP + L-Argininosuccinate  (cytosol)

15. N-(L-Argininosuccinate) arginie-lyase (rxn00802), EC 4.3.2.1
   L-Argininosuccinate => L-Arginine + Fumarate  (cytosol)

16. L-Glutamine:D-fructose-6-phosphate aminotransferase (hexose (rxn00555), EC 2.6.1.16
   L-Glutamine + D-fructose-6-phosphate => L-Glutamate + D-Glucosamine phosphate  (cytosol)